Organism: Allium sativum
Source: MapMan bin assignment (PLAZA 5.0)

Genes assigned to this bin (1):
- Asa6G04569

MapMan bin: Multi-process regulation > circadian clock system > evening element regulation > Evening Complex (EC) > component LUX
Identifier: 27.1.6.3.1
Parent bin: Multi-process regulation > circadian clock system > evening element regulation > Evening Complex (EC)
